Nucleotide interconversion in Enterobacter mori LMG 25706
Subsystem of AGORA2 Enterobacter mori LMG 25706, a genome-scale metabolic model of Enterobacter mori LMG 25706, version 2.01. It holds 61 reactions and 38 genes.

1. Adenylate Kinase (ADK1), EC 2.7.4.3
   AMP + ATP <=> 2 ADP  (cytosol)
   Genes: ENTMO_RS0106165
   Rhea 12976; KEGG R00127; MetaNetX MNXR95450

2. adenylate kinase (Inorganic triphosphate) (ADK2), EC 2.7.4.3
   AMP + triphosphate(5-) <=> ADP + Diphosphate  (cytosol)
   Genes: ENTMO_RS0106165
   MetaNetX MNXR480

3. Adenylate Cyclase (ADNCYC), EC 4.6.1.1
   ATP => 3,5-cyclic AMP(1-) + Diphosphate  (cytosol)
   Genes: (ENTMO_RS0100920 or ENTMO_RS0120695) or (ENTMO_RS0120695 or ENTMO_RS0100920)
   Rhea 15392; KEGG R00089; MetaNetX MNXR95444

4. ADPribose Diphosphatase (ADPRDP), EC 3.6.1.13
   ADPribose + H2O => AMP + 2 H+ + alpha-D-Ribose 5-phosphate  (cytosol)
   Genes: ENTMO_RS0120625
   MetaNetX MNXR95480

5. AMP nucleosidase (AMPN), EC 3.2.2.4
   AMP + H2O => Adenine + alpha-D-Ribose 5-phosphate  (cytosol)
   Genes: ENTMO_RS0114090
   MetaNetX MNXR68363

6. adenine deaminase (ADD), EC 3.5.4.2
   Adenine + H2O + H+ => Hypoxanthine + Ammonium  (cytosol)
   Genes: ENTMO_RS0117245
   Rhea 23691; KEGG R01244; MetaNetX MNXR95443

7. Purine-Nucleoside Phosphorylase (Adenosine) (PUNP1), EC 2.4.2.1
   Adenosine + phosphate <=> Adenine + alpha-D-Ribose 1-phosphate  (cytosol)
   Genes: ENTMO_RS0102960 or ENTMO_RS0117350
   Rhea 27645; KEGG R01561; MetaNetX MNXR103343

8. Purine-Nucleoside Phosphorylase (Xanthosine) (PUNP7), EC 2.4.2.-, 2.4.2.1
   phosphate + xanthosine <=> alpha-D-Ribose 1-phosphate + Xanthine  (cytosol)
   Genes: ENTMO_RS0102960 or ENTMO_RS0117350
   Rhea 27641; KEGG R02297; MetaNetX MNXR103349

9. Ap4A hydrolase (AP4AH), EC 3.6.1.41
   P(1),P(4)-bis(5-adenosyl) tetraphosphate(4-) + H2O => 2 ADP + 2 H+  (cytosol)
   Genes: ENTMO_RS0102720
   MetaNetX MNXR734

10. 3, 5-Bisphosphate Nucleotidase (BPNT), EC 3.1.3.7, 3.1.3.97
   H2O + adenosine 3,5-bismonophosphate(4-) => AMP + phosphate  (cytosol)
   Genes: ENTMO_RS0103885
   Rhea 10043; KEGG R00188; MetaNetX MNXR96321

11. ATPcytidine 5-Phosphotransferase (CYTDK1), EC 2.7.1.213, 2.7.1.48
   ATP + Cytidine => ADP + CMP + H+  (cytosol)
   Genes: ENTMO_RS0113745
   Rhea 24677; KEGG R00513; MetaNetX MNXR97041

12. cytidine kinase (GTP) (CYTDK2), EC 2.7.1.213, 2.7.1.48
   Cytidine + GTP => CMP + GDP + H+  (cytosol)
   Genes: ENTMO_RS0113745
   Rhea 28165; KEGG R00517; MetaNetX MNXR97042

13. Cytidylate Kinase (CMP) (CYTK1), EC 2.7.4.14, 2.7.4.25
   ATP + CMP <=> ADP + CDP  (cytosol)
   Genes: ENTMO_RS0108430
   Rhea 11603; KEGG R00512; MetaNetX MNXR97047

14. Nucleoside-Diphosphate Kinase (ATP:CDP) (NDPK3), EC 2.7.4.6
   ATP + CDP <=> ADP + CTP  (cytosol)
   Genes: ENTMO_RS0117885
   Rhea 25240; KEGG R00570; MetaNetX MNXR101936

15. dCTP deaminase (DCTPD2), EC 3.5.4.13
   CTP + H2O + H+ => Ammonium + UTP  (cytosol)
   Genes: ENTMO_RS0113750
   MetaNetX MNXR82167

16. CTP Synthase (NH3) (CTPS1), EC 6.3.4.2
   ATP + Ammonium + UTP => ADP + CTP + 2 H+ + phosphate  (cytosol)
   Genes: ENTMO_RS0109910 or ENTMO_RS0119275
   Rhea 16600; KEGG R00571; MetaNetX MNXR96944

17. ribonucleoside-triphosphate reductase (CTP) (RNTR3), EC 1.17.4.2
   CTP + Reduced thioredoxin => dCTP + H2O + Oxidized thioredoxin  (cytosol)
   Genes: ENTMO_RS0103670
   KEGG R02022; MetaNetX MNXR104076

18. dCTP deaminase (DCTPD), EC 3.5.4.13
   dCTP + H2O + H+ => dUTP + Ammonium  (cytosol)
   Genes: ENTMO_RS0113750
   Rhea 22683; KEGG R02325; MetaNetX MNXR97201

19. Nucleoside-Diphosphate Kinase (ATP:dUDP) (NDPK6), EC 2.7.4.6
   ATP + dUDP <=> ADP + dUTP  (cytosol)
   Genes: ENTMO_RS0117885
   Rhea 28585; KEGG R02331; MetaNetX MNXR101938

20. Nucleoside-Diphosphate Kinase (ATP:dCDP) (NDPK7), EC 2.7.4.6
   ATP + dCDP <=> ADP + dCTP  (cytosol)
   Genes: ENTMO_RS0117885
   Rhea 27681; KEGG R02326; MetaNetX MNXR101939

21. UTPcytidine 5-phosphotransferase (CYTDK4), EC 2.7.1.48
   Cytidine + UTP => CMP + H+ + UDP  (cytosol)
   Genes: ENTMO_RS0113745
   MetaNetX MNXR73672

22. Nucleoside-Diphosphate Kinase (ATP:UDP) (NDPK2), EC 2.7.4.6
   ATP + UDP <=> ADP + UTP  (cytosol)
   Genes: ENTMO_RS0117885
   Rhea 25101; KEGG R00156; MetaNetX MNXR101935

23. ribonucleoside-triphosphate reductase (UTP) (RNTR4), EC 1.17.4.2
   Reduced thioredoxin + UTP => dUTP + H2O + Oxidized thioredoxin  (cytosol)
   Genes: ENTMO_RS0103670
   KEGG R02023; MetaNetX MNXR104079

24. Ribonucleoside-Diphosphate Reductase (CDP) (RNDR3), EC 1.17.4.1
   CDP + Reduced thioredoxin => dCDP + H2O + Oxidized thioredoxin  (cytosol)
   Genes: ENTMO_RS0116775 or (ENTMO_RS0118755 and ENTMO_RS0118750 and ENTMO_RS0118760) or ENTMO_RS0116780
   KEGG R02024; MetaNetX MNXR104064

25. Cytidylate Kinase (dCMP) (CYTK2), EC 2.7.4.13, 2.7.4.14, 2.7.4.25
   ATP + dCMP <=> ADP + dCDP  (cytosol)
   Genes: ENTMO_RS0108430
   Rhea 25097; KEGG R01665; MetaNetX MNXR97053

26. Deoxyguanylate Kinase (dGMP:ATP) (DGK1), EC 2.7.4.12, 2.7.4.13, 2.7.4.8
   ATP + dGMP <=> ADP + dGDP  (cytosol)
   Genes: ENTMO_RS0101245
   Rhea 12700; KEGG R02090; MetaNetX MNXR97320

27. Nucleoside-Diphosphate Kinase (ATP:dGDP) (NDPK5), EC 2.7.4.6
   ATP + dGDP <=> ADP + dGTP  (cytosol)
   Genes: ENTMO_RS0117885
   Rhea 27693; KEGG R01857; MetaNetX MNXR96118

28. Deoxyuridine Kinase (ATP:Deoxyuridine) (DURIK1), EC 2.7.1.145, 2.7.1.21
   ATP + Deoxyuridine => ADP + dUMP + H+  (cytosol)
   Genes: ENTMO_RS0115880
   Rhea 28209; KEGG R02099; MetaNetX MNXR97817

29. Thymidylate Synthase (TMDS), EC 2.1.1.45
   dUMP + 5,10-Methylenetetrahydrofolate => 7,8-Dihydrofolate + dTMP  (cytosol)
   Genes: ENTMO_RS0119475
   KEGG R02101; MetaNetX MNXR104889

30. DTMP Kinase (DTMPK), EC 2.7.4.12, 2.7.4.13, 2.7.4.9
   ATP + dTMP => ADP + dTDP  (cytosol)
   Genes: ENTMO_RS0109385
   Rhea 13520; KEGG R02094; MetaNetX MNXR97804

31. Nucleoside-Diphosphate Kinase (ATP:dTDP) (NDPK4), EC 2.7.4.6
   ATP + dTDP <=> ADP + dTTP  (cytosol)
   Genes: ENTMO_RS0117885
   Rhea 27685; KEGG R02093; MetaNetX MNXR101937

32. Deoxyuridine Phosphorylase (DURIPP), EC 2.4.2.1, 2.4.2.2, 2.4.2.3, 2.4.2.4
   Deoxyuridine + phosphate <=> 2-Deoxy-D-ribose 1-phosphate + uracil  (cytosol)
   Genes: ENTMO_RS0117350 or ENTMO_RS0102960
   Rhea 22827; KEGG R02484; MetaNetX MNXR97818

33. guanosine-5-triphosphate,3-diphosphate diphosphatase (GTPDPDP), EC 3.6.1.40
   Guanosine 3-diphosphate 5-triphosphate + H2O => H+ + phosphate + Guanosine 3,5-bis(diphosphate)  (cytosol)
   Genes: ENTMO_RS0101035
   MetaNetX MNXR69191

34. guanosine-3,5-bis(diphosphate) 3-diphosphatase (PPGPPDP), EC 3.1.7.2
   H2O + Guanosine 3,5-bis(diphosphate) => GDP + Diphosphate  (cytosol)
   Genes: ENTMO_RS0119285 or ENTMO_RS0101255
   MetaNetX MNXR69771

35. Inosine hydrolase (INSH), EC 3.2.2.8
   H2O + Inosine => Hypoxanthine + D-ribose  (cytosol)
   Genes: ENTMO_RS0107075
   MetaNetX MNXR69281

36. Nucleoside-Diphosphate Kinase (ATP:GDP) (NDPK1), EC 2.7.4.6
   ATP + GDP <=> ADP + GTP  (cytosol)
   Genes: ENTMO_RS0117885
   Rhea 27689; KEGG R00330; MetaNetX MNXR96119

37. 5-Nucleotidase (dAMP) (NTD6), EC 3.1.3.5, 3.1.3.89
   dAMP(2-) + H2O => 2-deoxyadenosine + phosphate  (cytosol)
   Genes: ENTMO_RS0106190
   Rhea 29374; KEGG R02088; MetaNetX MNXR102036

38. Deoxyadenosine Deaminase (DADA), EC 3.5.4.4
   2-deoxyadenosine + H2O + H+ => Deoxyinosine + Ammonium  (cytosol)
   Genes: ENTMO_RS0110780
   Rhea 28193; KEGG R02556; MetaNetX MNXR97076

39. 5-Nucleotidase (AMP) (NTD7), EC 3.1.3.5
   AMP + H2O => Adenosine + phosphate  (cytosol)
   Genes: ENTMO_RS0106190
   Rhea 29378; KEGG R00183; MetaNetX MNXR102037

40. 5-Nucleotidase (dGMP) (NTD8), EC 3.1.3.5, 3.1.3.89
   dGMP + H2O => Deoxyguanosine + phosphate  (cytosol)
   Genes: ENTMO_RS0106190
   Rhea 29382; KEGG R01968; MetaNetX MNXR102038

41. Ribonucleoside-Diphosphate Reductase (ADP) (RNDR1), EC 1.17.4.1
   ADP + Reduced thioredoxin => dADP + H2O + Oxidized thioredoxin  (cytosol)
   Genes: ENTMO_RS0116775 or (ENTMO_RS0118760 and ENTMO_RS0118750 and ENTMO_RS0118755) or ENTMO_RS0116780
   KEGG R02017; MetaNetX MNXR104060

42. guanylate kinase (GMPdATP) (GK2), EC 2.7.4.8
   dATP + GMP <=> dADP + GDP  (cytosol)
   Genes: ENTMO_RS0101245
   MetaNetX MNXR69139

43. Nucleoside-Diphosphate Kinase (ATP:dADP) (NDPK8), EC 2.7.4.6
   ATP + dADP <=> ADP + dATP  (cytosol)
   Genes: ENTMO_RS0117885
   Rhea 27677; KEGG R01137; MetaNetX MNXR101940

44. ATP:AMP Phosphotransferase Ec:2.7.4.11 (r0345)
   ATP + dAMP(2-) <=> ADP + dADP  (cytosol)
   Genes: ENTMO_RS0106165
   MetaNetX MNXR68634

45. Ribonucleoside-Diphosphate Reductase (GDP) (RNDR2), EC 1.17.4.1
   GDP + Reduced thioredoxin => dGDP + H2O + Oxidized thioredoxin  (cytosol)
   Genes: ENTMO_RS0116775 or (ENTMO_RS0118755 and ENTMO_RS0118760 and ENTMO_RS0118750) or ENTMO_RS0116780
   KEGG R02019; MetaNetX MNXR104062

46. Ribonucleoside-Diphosphate Reductase (UDP) (RNDR4), EC 1.17.4.1
   Reduced thioredoxin + UDP => dUDP + H2O + Oxidized thioredoxin  (cytosol)
   Genes: ENTMO_RS0116775 or (ENTMO_RS0118755 and ENTMO_RS0118750 and ENTMO_RS0118760) or ENTMO_RS0116780
   KEGG R02018; MetaNetX MNXR104066

47. ribonucleoside-triphosphate reductase (ATP) (RNTR1), EC 1.17.4.2
   ATP + Reduced thioredoxin => dATP + H2O + Oxidized thioredoxin  (cytosol)
   Genes: ENTMO_RS0103670
   KEGG R02014; MetaNetX MNXR104070

48. ribonucleoside-triphosphate reductase (GTP) (RNTR2), EC 1.17.4.2
   GTP + Reduced thioredoxin => dGTP + H2O + Oxidized thioredoxin  (cytosol)
   Genes: ENTMO_RS0103670
   KEGG R02020; MetaNetX MNXR104073

49. Sulfate Adenylyltransferase (SADT), EC 2.7.7.4
   ATP + H+ + sulfate => 5-adenylyl sulfate(2-) + Diphosphate  (cytosol)
   Genes: ENTMO_RS0119210 or ENTMO_RS0119205
   KEGG R00529; MetaNetX MNXR104240

50. Adenylyl-Sulfate Kinase (ADSK), EC 2.7.1.25
   5-adenylyl sulfate(2-) + ATP => ADP + H+ + Phosphoadenosine phosphosulfate  (cytosol)
   Genes: ENTMO_RS0119200
   Rhea 24155; KEGG R00509; MetaNetX MNXR95159

51. Thymidine Kinase (ATP:Thymidine) (TMDK1), EC 2.7.1.145, 2.7.1.21
   ATP + Thymidine => ADP + dTMP + H+  (cytosol)
   Genes: ENTMO_RS0115880
   KEGG R01567; MetaNetX MNXR104885

52. ITPcytidine 5-phosphotransferase (CYTDK3), EC 2.7.4.14
   Cytidine + ITP(3-) => CMP + H+ + IDP(3-)  (cytosol)
   Genes: ENTMO_RS0108430
   MetaNetX MNXR73711

53. Nucleoside-Diphosphate Kinase (ATP:IDP) (NDPK9), EC 2.7.4.6
   ATP + IDP(3-) <=> ADP + ITP(3-)  (cytosol)
   Genes: ENTMO_RS0117885
   Rhea 30350; KEGG R00722; MetaNetX MNXR101941

54. Guanylate Kinase (GMP:ATP) (GK1), EC 2.7.4.8
   ATP + GMP <=> ADP + GDP  (cytosol)
   Genes: ENTMO_RS0101245
   Rhea 20783; KEGG R00332; MetaNetX MNXR100144

55. GMP Reductase (GMPR), EC 1.7.1.7
   GMP + 2 H+ + NADPH => IMP + NADP+ + Ammonium  (cytosol)
   Genes: ENTMO_RS0102460
   Rhea 17188; KEGG R01134; MetaNetX MNXR100382

56. IMP Dehydrogenase (IMPD), EC 1.1.1.205
   H2O + IMP + NAD+ => H+ + NADH + Xanthosine 5-phosphate  (cytosol)
   Genes: ENTMO_RS0117815
   Rhea 11711; KEGG R01130; MetaNetX MNXR100830

57. 5-Nucleotidase (XMP) (NTD10), EC 3.1.3.5
   H2O + Xanthosine 5-phosphate => phosphate + xanthosine  (cytosol)
   Genes: ENTMO_RS0106190
   Rhea 28533; KEGG R02719; MetaNetX MNXR102029

58. Xanthosine hydrolase (XTSNH), EC 3.2.2.8
   H2O + xanthosine => D-ribose + Xanthine  (cytosol)
   Genes: ENTMO_RS0107075
   MetaNetX MNXR70077

59. Guanosine ribohydrolase (GNNUC), EC 3.2.2.1
   Guanosine + H2O => Guanine + D-ribose  (cytosol)
   Genes: ENTMO_RS0107075
   MetaNetX MNXR69180

60. guanosine kinase (GSNK), EC 2.7.1.73
   ATP + Guanosine => ADP + GMP + H+  (cytosol)
   Genes: ENTMO_RS0106175
   MetaNetX MNXR2817

61. 5-Nucleotidase (GMP) (NTD9), EC 3.1.3.5
   GMP + H2O => Guanosine + phosphate  (cytosol)
   Genes: ENTMO_RS0106190
   Rhea 27717; KEGG R01227; MetaNetX MNXR100381